Phytohormones > cytokinin
Ostreococcus lucimarinus, MapMan bin assignment (Mercator4 X4, Ensembl Plants 39)

Identifier: 11.4
Parent bin: Phytohormones
Child terms with annotated genes: Phytohormones > cytokinin > synthesis (1); Phytohormones > cytokinin > perception and signal transduction (3)

Phytohormones > cytokinin > synthesis (1):
- YvdD (lysine decarboxylase-related protein)

Phytohormones > cytokinin > perception and signal transduction (3):
OSTLU_38278, OSTLU_5500, OSTLU_8948
